Isopentenyl diphosphate biosynthesis via DXP pathway in Spiribacter salinus M19-40

Class: Isoprenoid biosynthesis. Proteins placed by automatic annotation (unreviewed entries).

Sub-pathway: isopentenyl diphosphate from 1-deoxy-D-xylulose 5-phosphate
Step 1 of 6: 1-deoxy-D-xylulose-5-phosphate reductoisomerase (EC 1.1.1.267). Genes: dxr (SPISAL_04470, R4VN39)
  2-C-methyl-D-erythritol 4-phosphate + NADP(+) = 1-deoxy-D-xylulose 5-phosphate + NADPH + H(+) [RHEA:13717]
Step 2 of 6: 2-C-methyl-D-erythritol 4-phosphate cytidylyltransferase (EC 2.7.7.60). Genes: ispD (SPISAL_04390, R4VKD1)
  2-C-methyl-D-erythritol 4-phosphate + CTP + H(+) = 4-CDP-2-C-methyl-D-erythritol + diphosphate [RHEA:13429]
Step 3 of 6: 4-(cytidine 5'-diphospho)-2-C-methyl-D-erythritol kinase (EC 2.7.1.148). Genes: ispE (SPISAL_07055, R4V954)
  4-CDP-2-C-methyl-D-erythritol + ATP = 4-CDP-2-C-methyl-D-erythritol 2-phosphate + ADP + H(+) [RHEA:18437]
Step 4 of 6: 2-C-methyl-D-erythritol 2,4-cyclodiphosphate synthase (EC 4.6.1.12). Genes: ispF (SPISAL_04385, R4VFE0)
  4-CDP-2-C-methyl-D-erythritol 2-phosphate = 2-C-methyl-D-erythritol 2,4-cyclic diphosphate + CMP [RHEA:23864]
Step 5 of 6: (E)-4-hydroxy-3-methylbut-2-enyl-diphosphate synthase (flavodoxin) (EC 1.17.7.3). Genes: ispG (SPISAL_04230, R4V7F1)
  (2E)-4-hydroxy-3-methylbut-2-enyl diphosphate + oxidized [flavodoxin] + H2O + 2 H(+) = 2-C-methyl-D-erythritol 2,4-cyclic diphosphate + reduced [flavodoxin] [RHEA:43604]
Step 6 of 6: 4-hydroxy-3-methylbut-2-enyl diphosphate reductase (EC 1.17.7.4). Genes: ispH (SPISAL_06695, R4VPK0)
  isopentenyl diphosphate + 2 oxidized [2Fe-2S]-[ferredoxin] + H2O = (2E)-4-hydroxy-3-methylbut-2-enyl diphosphate + 2 reduced [2Fe-2S]-[ferredoxin] + 2 H(+) [RHEA:24488]
  dimethylallyl diphosphate + 2 oxidized [2Fe-2S]-[ferredoxin] + H2O = (2E)-4-hydroxy-3-methylbut-2-enyl diphosphate + 2 reduced [2Fe-2S]-[ferredoxin] + 2 H(+) [RHEA:24825]
